Organism: Thalassiosira oceanica. Proteins placed by automatic annotation (unreviewed entries).

Sub-pathway: L-leucine from 3-methyl-2-oxobutanoate
Step 2 of 4: 3-isopropylmalate dehydratase (EC 4.2.1.33). Genes: THAOC_33748 (K0REM9)
  (2R,3S)-3-isopropylmalate = (2S)-2-isopropylmalate [RHEA:32287]
Step 3 of 4: 3-isopropylmalate dehydrogenase (EC 1.1.1.85). Genes: THAOC_02929 (K0TLJ0)
  (2R,3S)-3-isopropylmalate + NAD(+) = 4-methyl-2-oxopentanoate + CO2 + NADH [RHEA:32271]

Pathway: L-leucine biosynthesis (amino-acid biosynthesis) in Thalassiosira oceanica.
